Pathway: Peptidoglycan biosynthesis - Ancylobacter polymorphus
KEGG pathway apol00550
Organism: Ancylobacter polymorphus (Prokaryotes > Bacteria > Alphaproteobacteria > Ancylobacter)
Derived from the reference map by orthology, which does not show that the pathway is active here.
Class: Metabolism > Glycan biosynthesis and metabolism

Peptidoglycan is a macromolecule made of long aminosugar strands cross-linked by short peptides. It forms the cell wall in bacteria surrounding the cytoplasmic membrane. The glycan strands are typically comprised of repeating N-acetylglucosamine (GlcNAc) and N-acetylmuramic acid (MurNAc) disaccharides. Each MurNAc is linked to a peptide of three to five amino acid residues. Disaccharide subunits are first assembled on the cytoplasmic side of the bacterial membrane on a polyisoprenoid anchor (lipid I and II). Polymerization of disaccharide subunits by transglycosylases and cross-linking of glycan strands by transpeptidases occur on the other side of the membrane. Bacterial cell wall biosynthesis inhibitors form a major class of antibiotics.

Reactions:
  UDP-N-acetyl-alpha-D-glucosamine => UDP-N-acetyl-3-(1-carboxyvinyl)-D-glucosamine. Phosphoenolpyruvate + UDP-N-acetyl-alpha-D-glucosamine <=> UDP-N-acetyl-3-(1-carboxyvinyl)-D-glucosamine + Orthophosphate (R00660, EC 2.5.1.7). Catalysed by UDP-N-acetylglucosamine 1-carboxyvinyltransferase: murA (K9D25_02115).
  UDP-N-acetyl-3-(1-carboxyvinyl)-D-glucosamine => UDP-N-acetylmuramate. UDP-N-acetylmuramate + NAD+ <=> UDP-N-acetyl-3-(1-carboxyvinyl)-D-glucosamine + NADH + H+ (R03191, EC 1.3.1.98). Catalysed by UDP-N-acetylmuramate dehydrogenase: murB (K9D25_09240).
  UDP-N-acetylmuramate => UDP-N-acetylmuramoyl-L-alanine. ATP + UDP-N-acetylmuramate + L-Alanine <=> ADP + Orthophosphate + UDP-N-acetylmuramoyl-L-alanine (R03193, EC 6.3.2.8). Catalysed by UDP-N-acetylmuramate--alanine ligase: murC (K9D25_09235).
  UDP-N-acetylmuramoyl-L-alanine => UDP-N-acetylmuramoyl-L-alanyl-D-glutamate. ATP + UDP-N-acetylmuramoyl-L-alanine + D-Glutamate <=> ADP + Orthophosphate + UDP-N-acetylmuramoyl-L-alanyl-D-glutamate (R02783, EC 6.3.2.9). Catalysed by UDP-N-acetylmuramoylalanine--D-glutamate ligase: murD (K9D25_09220).
  UDP-N-acetylmuramoyl-L-alanyl-gamma-D-glutamyl-L-lysine + D-Alanyl-D-alanine => UDPMurNAc(oyl-L-Ala-D-gamma-Glu-L-Lys-D-Ala-D-Ala). ATP + UDP-N-acetylmuramoyl-L-alanyl-gamma-D-glutamyl-L-lysine + D-Alanyl-D-alanine <=> ADP + Orthophosphate + UDPMurNAc(oyl-L-Ala-D-gamma-Glu-L-Lys-D-Ala-D-Ala) (R04573, EC 6.3.2.10). Catalysed by UDP-N-acetylmuramoyl-tripeptide--D-alanyl-D-alanine ligase: K9D25_09205.
  UDPMurNAc(oyl-L-Ala-D-gamma-Glu-L-Lys-D-Ala-D-Ala) + di-trans,poly-cis-Undecaprenyl phosphate => MurAc(oyl-L-Ala-D-gamma-Glu-L-Lys-D-Ala-D-Ala)-diphospho-undecaprenol. UDPMurNAc(oyl-L-Ala-D-gamma-Glu-L-Lys-D-Ala-D-Ala) + di-trans,poly-cis-Undecaprenyl phosphate <=> UMP + MurAc(oyl-L-Ala-D-gamma-Glu-L-Lys-D-Ala-D-Ala)-diphospho-undecaprenol (R05629, EC 2.7.8.13). Catalysed by phospho-N-acetylmuramoyl-pentapeptide-transferase: mraY (K9D25_09210).
  MurAc(oyl-L-Ala-D-gamma-Glu-L-Lys-D-Ala-D-Ala)-diphospho-undecaprenol => Undecaprenyl-diphospho-N-acetylmuramoyl-(N-acetylglucosamine)-L-alanyl-gamma-D-glutamyl-L-lysyl-D-alanyl-D-alanine. MurAc(oyl-L-Ala-D-gamma-Glu-L-Lys-D-Ala-D-Ala)-diphospho-undecaprenol + UDP-N-acetyl-alpha-D-glucosamine <=> Undecaprenyl-diphospho-N-acetylmuramoyl-(N-acetylglucosamine)-L-alanyl-gamma-D-glutamyl-L-lysyl-D-alanyl-D-alanine + UDP (R05662, EC 2.4.1.227). Catalysed by UDP-N-acetylglucosamine--N-acetylmuramyl-(pentapeptide) pyrophosphoryl-undecaprenol N-acetylglucosamine transferase: murG (K9D25_09230).
  UDP-N-acetylmuramoyl-L-alanyl-D-glutamate => UDP-N-acetylmuramoyl-L-alanyl-gamma-D-glutamyl-meso-2,6-diaminopimelate. ATP + UDP-N-acetylmuramoyl-L-alanyl-D-glutamate + meso-2,6-Diaminoheptanedioate <=> ADP + Orthophosphate + UDP-N-acetylmuramoyl-L-alanyl-gamma-D-glutamyl-meso-2,6-diaminopimelate (R02788, EC 6.3.2.13). Catalysed by UDP-N-acetylmuramoyl-L-alanyl-D-glutamate--2,6-diaminopimelate ligase: K9D25_09200.
  UDP-N-acetylmuramoyl-L-alanyl-gamma-D-glutamyl-meso-2,6-diaminopimelate + D-Alanyl-D-alanine => UDP-N-acetylmuramoyl-L-alanyl-D-glutamyl-6-carboxy-L-lysyl-D-alanyl-D-alanine. ATP + UDP-N-acetylmuramoyl-L-alanyl-gamma-D-glutamyl-meso-2,6-diaminopimelate + D-Alanyl-D-alanine <=> ADP + Orthophosphate + UDP-N-acetylmuramoyl-L-alanyl-D-glutamyl-6-carboxy-L-lysyl-D-alanyl-D-alanine (R04617, EC 6.3.2.10). Catalysed by UDP-N-acetylmuramoyl-tripeptide--D-alanyl-D-alanine ligase: K9D25_09205.
  UDP-N-acetylmuramoyl-L-alanyl-D-glutamyl-6-carboxy-L-lysyl-D-alanyl-D-alanine + di-trans,poly-cis-Undecaprenyl phosphate => Undecaprenyl-diphospho-N-acetylmuramoyl-L-alanyl-D-glutamyl-meso-2,6-diaminopimeloyl-D-alanyl-D-alanine. UDP-N-acetylmuramoyl-L-alanyl-D-glutamyl-6-carboxy-L-lysyl-D-alanyl-D-alanine + di-trans,poly-cis-Undecaprenyl phosphate <=> UMP + Undecaprenyl-diphospho-N-acetylmuramoyl-L-alanyl-D-glutamyl-meso-2,6-diaminopimeloyl-D-alanyl-D-alanine (R05630, EC 2.7.8.13). Catalysed by phospho-N-acetylmuramoyl-pentapeptide-transferase: mraY.
  Undecaprenyl-diphospho-N-acetylmuramoyl-L-alanyl-D-glutamyl-meso-2,6-diaminopimeloyl-D-alanyl-D-alanine => Undecaprenyl-diphospho-N-acetylmuramoyl-(N-acetylglucosamine)-L-alanyl-D-glutamyl-meso-2,6-diaminopimeloyl-D-alanyl-D-alanine. Undecaprenyl-diphospho-N-acetylmuramoyl-L-alanyl-D-glutamyl-meso-2,6-diaminopimeloyl-D-alanyl-D-alanine + UDP-N-acetyl-alpha-D-glucosamine <=> Undecaprenyl-diphospho-N-acetylmuramoyl-(N-acetylglucosamine)-L-alanyl-D-glutamyl-meso-2,6-diaminopimeloyl-D-alanyl-D-alanine + UDP (R05032, EC 2.4.1.227). Catalysed by UDP-N-acetylglucosamine--N-acetylmuramyl-(pentapeptide) pyrophosphoryl-undecaprenol N-acetylglucosamine transferase: murG.
  UDP-N-acetyl-3-(1-carboxyvinyl)-D-glucosamine => UDP-N-acetylmuramate. UDP-N-acetylmuramate + NADP+ <=> UDP-N-acetyl-3-(1-carboxyvinyl)-D-glucosamine + NADPH + H+ (R03192, EC 1.3.1.98). Catalysed by UDP-N-acetylmuramate dehydrogenase: murB.
  D-Alanine <=> D-Alanyl-D-alanine. ATP + 2 D-Alanine <=> ADP + Orthophosphate + D-Alanyl-D-alanine (R01150, EC 6.3.2.4). Catalysed by D-alanine-D-alanine ligase: K9D25_09245.
  trans,trans-Farnesyl diphosphate => di-trans,poly-cis-Undecaprenyl diphosphate. trans,trans-Farnesyl diphosphate + 8 Isopentenyl diphosphate <=> di-trans,poly-cis-Undecaprenyl diphosphate + 8 Diphosphate (R06447, EC 2.5.1.31). Catalysed by undecaprenyl diphosphate synthase: K9D25_14990.
  di-trans,poly-cis-Undecaprenyl diphosphate => di-trans,poly-cis-Undecaprenyl phosphate. di-trans,poly-cis-Undecaprenyl diphosphate + H2O <=> di-trans,poly-cis-Undecaprenyl phosphate + Orthophosphate (R05627, EC 3.6.1.27). Catalysed by undecaprenyl-diphosphatase: K9D25_01580.

Other genes on the map:
  K9D25_10910: transglycosylase domain-containing protein [K03814; EC 2.4.99.28]
  K9D25_02745: penicillin-binding protein 1A [K05366; EC 2.4.99.28, 3.4.16.4]
  K9D25_18220: penicillin-binding protein 1A [K05366; EC 2.4.99.28, 3.4.16.4]
  K9D25_20600: PBP1A family penicillin-binding protein [K05366; EC 2.4.99.28, 3.4.16.4]
  pbpC (K9D25_19245): penicillin-binding protein 1C [K05367; EC 2.4.99.28]
  ftsW (K9D25_09225): putative lipid II flippase FtsW [K03588; EC 2.4.99.28]
  K9D25_09195: penicillin-binding protein 2 [K03587; EC 3.4.16.4]
  K9D25_15320: D-alanyl-D-alanine carboxypeptidase [K07258; EC 3.4.16.4]
  K9D25_17435: D-alanyl-D-alanine carboxypeptidase [K07258; EC 3.4.16.4]
